# Nucleotide excision repair - Sulfitobacter sp. SK012
KEGG pathway sulz03420
Organism: Sulfitobacter sp. SK012 (Prokaryotes > Bacteria > Alphaproteobacteria > Sulfitobacter)
Projected from a reference pathway through KEGG orthologs, so not all of it need apply to this organism.
Class: Genetic Information Processing > Replication and repair

## Genes
  mfd (C1J03_12525): transcription-repair coupling factor [K03723; EC 5.6.2.4]
  C1J03_13880: excinuclease ABC subunit A [K03701]
  C1J03_20035: excinuclease ABC subunit UvrB [K03702]
  C1J03_04055: excinuclease ABC subunit C [K03703]
  C1J03_08210: DNA helicase II [K03657; EC 5.6.2.4]
  C1J03_01590: DNA polymerase I [K02335; EC 2.7.7.7]
  C1J03_12820: DNA ligase (NAD(+)) LigA [K01972; EC 6.5.1.2]
